L-proline biosynthesis in Gallaecimonas pentaromativorans

Class: Amino-acid biosynthesis. Proteins placed by automatic annotation (unreviewed entries).

Sub-pathway: L-glutamate 5-semialdehyde from L-glutamate
Step 1 of 2: glutamate 5-kinase (EC 2.7.2.11). Genes: proB (EDC28_106283, A0A3N1P912), proB (EDC28_10271, A0A3N1PYR3)
  L-glutamate + ATP = L-glutamyl 5-phosphate + ADP [RHEA:14877]
Step 2 of 2: glutamate-5-semialdehyde dehydrogenase (EC 1.2.1.41). Genes: proA (EDC28_10270, A0A3N1PLY1)
  L-glutamate 5-semialdehyde + phosphate + NADP(+) = L-glutamyl 5-phosphate + NADPH + H(+) [RHEA:19541]

Sub-pathway: L-proline from L-glutamate 5-semialdehyde
Step 1 of 1: pyrroline-5-carboxylate reductase (EC 1.5.1.2). Genes: proC (EDC28_101367, A0A3N1PU97)
  L-proline + NAD(+) = (S)-1-pyrroline-5-carboxylate + NADH + 2 H(+) [RHEA:14105]
  L-proline + NADP(+) = (S)-1-pyrroline-5-carboxylate + NADPH + 2 H(+) [RHEA:14109]
